A KEGG organism pathway
Organism: Rhizobium croatiense (Prokaryotes > Bacteria > Alphaproteobacteria > Rhizobium)
Projected from a reference pathway through KEGG orthologs, so not all of it need apply to this organism.

## Reactions
(2E)-5-Methylhexa-2,4-dienoyl-CoA => 3-Hydroxy-5-methylhex-4-enoyl-CoA. (2E)-5-Methylhexa-2,4-dienoyl-CoA + H2O <=> 3-Hydroxy-5-methylhex-4-enoyl-CoA (R08093, EC 4.2.1.17). Catalysed by enoyl-CoA hydratase: PYR68_21515; 3-hydroxyacyl-CoA dehydrogenase / enoyl-CoA hydratase / 3-hydroxybutyryl-CoA epimerase: PYR68_01165.
3-Hydroxy-5-methylhex-4-enoyl-CoA => 5-Methyl-3-oxo-4-hexenoyl-CoA. 3-Hydroxy-5-methylhex-4-enoyl-CoA + NAD+ <=> 5-Methyl-3-oxo-4-hexenoyl-CoA + NADH + H+ (R08094, EC 1.1.1.35). Catalysed by 3-hydroxyacyl-CoA dehydrogenase / enoyl-CoA hydratase / 3-hydroxybutyryl-CoA epimerase: PYR68_01165.
cis-2-Methyl-5-isopropylhexa-2,5-dienoyl-CoA => 3-Hydroxy-2,6-dimethyl-5-methylene-heptanoyl-CoA. cis-2-Methyl-5-isopropylhexa-2,5-dienoyl-CoA + H2O <=> 3-Hydroxy-2,6-dimethyl-5-methylene-heptanoyl-CoA (R06411, EC 4.2.1.17). Catalysed by enoyl-CoA hydratase: PYR68_21515; 3-hydroxyacyl-CoA dehydrogenase / enoyl-CoA hydratase / 3-hydroxybutyryl-CoA epimerase: PYR68_01165.
trans-2-Methyl-5-isopropylhexa-2,5-dienoyl-CoA => 3-Hydroxy-2,6-dimethyl-5-methylene-heptanoyl-CoA. trans-2-Methyl-5-isopropylhexa-2,5-dienoyl-CoA + H2O <=> 3-Hydroxy-2,6-dimethyl-5-methylene-heptanoyl-CoA (R06412, EC 4.2.1.17). Catalysed by enoyl-CoA hydratase: PYR68_21515; 3-hydroxyacyl-CoA dehydrogenase / enoyl-CoA hydratase / 3-hydroxybutyryl-CoA epimerase: PYR68_01165.

This pathway is Pinene, camphor and geraniol degradation - Rhizobium croatiense.
KEGG pathway rct00907
Class: Metabolism > Metabolism of terpenoids and polyketides
